Pyruvate metabolism in Jonesia denitrificans DSM 20603
Subsystem of EMBL GEMs Jonesia denitrificans DSM 20603, a genome-scale metabolic model of Jonesia denitrificans DSM 20603. It holds 10 reactions and 10 genes.
The model file names no subsystems; reactions are grouped by the subsystem or pathway that their identifiers have in BiGG, VMH, KEGG or MetaCyc, so a group may be only a fragment of its pathway.

1. Acetate kinase, EC 2.7.2.15
   Acetate + ATP ⇌ Acetyl phosphate + ADP  (cytosol)
   Genes: WP_015770934.1

2. Phosphotransacetylase, EC 2.3.1.8
   Acetyl-CoA + Phosphate ⇌ Acetyl phosphate + CoA  (cytosol)
   Genes: WP_015770935.1

3. Acetyl-CoA synthetase, EC 6.2.1.1
   Acetate + ATP + CoA → Acetyl-CoA + AMP + Diphosphate  (cytosol)
   Genes: WP_015772495.1

4. Acetaldehyde dehydrogenase (acetylating), EC 1.2.1.10
   Acetaldehyde + CoA + NAD+ ⇌ Acetyl-CoA + H+ + NADH  (cytosol)
   Genes: WP_015772069.1

5. Aldose reductase (acetol)
   Acetol + H+ + NADPH → (S)-Propane-1,2-diol + NADP+  (cytosol)

6. (S)-Malate:(acceptor) oxidoreductase, EC 1.1.5.4
   FAD + L-Malate → FADH2 + Oxaloacetate  (cytosol)
   Genes: WP_015771848.1

7. Oxaloacetate decarboxylase, EC 4.1.1.3
   H+ + Oxaloacetate → CO2 + Pyruvate  (cytosol)
   Genes: WP_015772474.1

8. Pyruvate formate lyase, EC 2.3.1.54
   CoA + Pyruvate → Acetyl-CoA + Formate  (cytosol)
   Genes: WP_015771679.1 or (WP_015771678.1 and WP_015771679.1)

9. Alcohol dehydrogenase  reverse rxn  acetaldehyde   ethanol, EC 1.1.1.71
   Acetaldehyde + H+ + NADH → Ethanol + NAD+  (cytosol)
   Genes: WP_015772379.1

10. Alcohol dehydrogenase (ethanol), EC 1.1.1.71
   Ethanol + NAD+ ⇌ Acetaldehyde + H+ + NADH  (cytosol)
   Genes: WP_015772379.1 or WP_083775089.1